Phosphatidylethanolamine biosynthesis in Fodinibius salinus

Class: Phospholipid metabolism. Proteins placed by automatic annotation (unreviewed entries).

Sub-pathway: phosphatidylethanolamine from CDP-diacylglycerol
Step 2 of 2: phosphatidylserine decarboxylase (EC 4.1.1.65). Genes: psd (LX73_0396, A0A5D3YRC4)
  a 1,2-diacyl-sn-glycero-3-phospho-L-serine + H(+) = a 1,2-diacyl-sn-glycero-3-phosphoethanolamine + CO2 [RHEA:20828]
